# Chlorocyclohexane and chlorobenzene degradation - Winogradskyella sp. PG-2
KEGG pathway win00361
Organism: Winogradskyella sp. PG-2 (Prokaryotes > Bacteria > Bacteroidota > Winogradskyella)
Derived from the reference map by orthology, which does not show that the pathway is active here.
Class: Metabolism > Xenobiotics biodegradation and metabolism

## Reactions
- 2,5-Dichloro-carboxymethylenebut-2-en-4-olide => 2,5-Dichloro-4-oxohex-2-enedioate. 2,5-Dichloro-carboxymethylenebut-2-en-4-olide + H2O <=> 2,5-Dichloro-4-oxohex-2-enedioate (R06835, EC 3.1.1.45). Catalysed by carboxymethylenebutenolidase: WPG_0560.
- Chloroacetic acid => Glycolate. Chloroacetic acid + H2O <=> Glycolate + Hydrochloric acid (R05287, EC 3.8.1.2). Catalysed by 2-haloacid dehalogenase: WPG_2963.
- cis-2-Chloro-4-carboxymethylenebut-2-en-1,4-olide => 2-Chloromaleylacetate. cis-2-Chloro-4-carboxymethylenebut-2-en-1,4-olide + H2O <=> 2-Chloromaleylacetate (R05511, EC 3.1.1.45). Catalysed by carboxymethylenebutenolidase: WPG_0560.
- trans-4-Carboxymethylenebut-2-en-4-olide => 2-Maleylacetate. trans-4-Carboxymethylenebut-2-en-4-olide + H2O <=> 2-Maleylacetate (R06838, EC 3.1.1.45). Catalysed by carboxymethylenebutenolidase: WPG_0560.
- cis-4-Carboxymethylenebut-2-en-4-olide => 2-Maleylacetate. cis-4-Carboxymethylenebut-2-en-4-olide + H2O <=> 2-Maleylacetate (R03893, EC 3.1.1.45). Catalysed by carboxymethylenebutenolidase: WPG_0560.
- Protoanemonin => cis-Acetylacrylate. Protoanemonin + H2O <=> cis-Acetylacrylate (R05510, EC 3.1.1.45). Catalysed by carboxymethylenebutenolidase: WPG_0560.
- 2,3,5-Trichlorodienelactone => 2,3,5-Trichloromaleylacetate. 2,3,5-Trichlorodienelactone + H2O <=> 2,3,5-Trichloromaleylacetate (R09136, EC 3.1.1.45). Catalysed by carboxymethylenebutenolidase: WPG_0560.
